# Degradation of flavonoids - Thermotoga neapolitana
KEGG pathway tna00946
Organism: Thermotoga neapolitana (Prokaryotes > Bacteria > Thermotogota > Thermotoga)
Genes are placed on KEGG's reference pathway by orthology. The organism may not use every step.
Class: Metabolism > Biosynthesis of other secondary metabolites

[Reactions]
  Daidzin => Daidzein. Daidzin + H2O <=> Daidzein + beta-D-Glucose (R13051, EC 3.2.1.21). Catalysed by beta-glucosidase: CTN_0670; beta-glucosidase: CTN_0782.
  Genistin => Genistein. Genistin + H2O <=> Genistein + beta-D-Glucose (R13052, EC 3.2.1.21). Catalysed by beta-glucosidase: CTN_0670; beta-glucosidase: CTN_0782.
  Isoquercitrin => Quercetin. Isoquercitrin + H2O <=> Quercetin + beta-D-Glucose (R13065, EC 3.2.1.21). Catalysed by beta-glucosidase: CTN_0670; beta-glucosidase: CTN_0782.
  Naringenin 7-O-beta-D-glucoside => Naringenin. Naringenin 7-O-beta-D-glucoside + H2O <=> Naringenin + beta-D-Glucose (R13081, EC 3.2.1.21). Catalysed by beta-glucosidase: CTN_0670; beta-glucosidase: CTN_0782.
